# Pentose and glucuronate interconversions - Aminobacter niigataensis
KEGG pathway anj00040
Organism: Aminobacter niigataensis (Prokaryotes > Bacteria > Alphaproteobacteria > Aminobacter)
The steps and any description are KEGG's general ones. This genome's genes are matched to them by orthology.
Class: Metabolism > Carbohydrate metabolism

Reactions:
  UDP-glucose <=> UDP-glucuronate. UDP-glucose + H2O + 2 NAD+ <=> UDP-glucuronate + 2 NADH + 2 H+ (R00286, EC 1.1.1.22). Catalysed by UDPglucose 6-dehydrogenase: udg (AMD1_0850), udg (AMD1_2189).
  D-Xylulose <=> D-Xylulose 5-phosphate. ATP + D-Xylulose <=> ADP + D-Xylulose 5-phosphate (R01639, EC 2.7.1.17). Catalysed by xylulokinase: xylB (AMD1_1882).
  D-Glucose 1-phosphate => UDP-glucose. UTP + D-Glucose 1-phosphate <=> Diphosphate + UDP-glucose (R00289, EC 2.7.7.9). Catalysed by UTP--glucose-1-phosphate uridylyltransferase: exoN (AMD1_2021), exoN (AMD1_2198).
  D-Mannonate <=> 2-Dehydro-3-deoxy-D-gluconate. D-Mannonate <=> 2-Dehydro-3-deoxy-D-gluconate + H2O (R05606, EC 4.2.1.8). Catalysed by mannonate dehydratase: AMD1_2519.
  3-Dehydro-L-gulonate => 3-Dehydro-L-gulonate 6-phosphate. 3-Dehydro-L-gulonate + ATP <=> 3-Dehydro-L-gulonate 6-phosphate + ADP (R07127, EC 2.7.1.53). Catalysed by L-xylulokinase: lyx (AMD1_3495).
  L-Xylulose <=> L-Xylulose 5-phosphate. ATP + L-Xylulose <=> ADP + L-Xylulose 5-phosphate (R01901, EC 2.7.1.53). Catalysed by L-xylulokinase: lyx.
  L-Xylulose <=> L-Lyxose (R01906, EC 5.3.1.-). Catalysed by L-rhamnose isomerase / sugar isomerase: rhaA (AMD1_PA0233).
  D-Xylonate <=> 2-Dehydro-3-deoxy-D-xylonate. D-Xylonate <=> 2-Dehydro-3-deoxy-D-xylonate + H2O (R02429, EC 4.2.1.82). Catalysed by xylonate dehydratase: xylD (AMD1_5026).
  2,5-Dioxopentanoate => 2-Oxoglutarate. 2,5-Dioxopentanoate + NAD+ + H2O <=> 2-Oxoglutarate + NADH + H+ (R11768, EC 1.2.1.-). Catalysed by alpha-ketoglutaric semialdehyde dehydrogenase: gucD (AMD1_0567), aldHT (AMD1_PA0074).
  D-Xylose <=> D-Xylulose (R01432, EC 5.3.1.5). Catalysed by xylose isomerase: xylA (AMD1_1884).
  2-Dehydro-3-deoxy-D-gluconate <=> (4S)-4,6-Dihydroxy-2,5-dioxohexanoate. 2-Dehydro-3-deoxy-D-gluconate + NAD+ <=> (4S)-4,6-Dihydroxy-2,5-dioxohexanoate + NADH + H+ (R01542, EC 1.1.1.127). Catalysed by 2-dehydro-3-deoxy-D-gluconate 5-dehydrogenase: kduD (AMD1_1843).
  D-Ribulose 5-phosphate <=> D-Xylulose 5-phosphate (R01529, EC 5.1.3.1). Catalysed by ribulose-phosphate 3-epimerase: rpe (AMD1_0368).
  D-Ribulose <=> D-Ribulose 5-phosphate. ATP + D-Ribulose <=> ADP + D-Ribulose 5-phosphate (R01526, EC 2.7.1.47). Catalysed by D-ribulokinase: araB (AMD1_0187); D-ribulokinase: PSK (AMD1_PA0235).
  D-Ribulose 1-phosphate <=> Glycerone phosphate + Glycolaldehyde (R12696, EC 4.1.2.17). Catalysed by L-fuculose-phosphate aldolase: ald (AMD1_PA0231).
